Sulfur metabolism - Alteromonas naphthalenivorans
KEGG pathway alt00920
Organism: Alteromonas naphthalenivorans (Prokaryotes > Bacteria > other Gammaproteobacteria > Alteromonas)
Projected from a reference pathway through KEGG orthologs, so not all of it need apply to this organism.
Class: Metabolism > Energy metabolism

## Assimilatory sulfate reduction, sulfate => H2S (module M00176, complete in this genome)
1. Sulfate <=> Adenylyl sulfate. ATP + Sulfate <=> Diphosphate + Adenylyl sulfate (R00529, EC 2.7.7.4). Catalysed by sulfate adenylyltransferase subunit 1: ambt_12435; sulfate adenylyltransferase subunit 2: ambt_12420.
2. Adenylyl sulfate => 3'-Phosphoadenylyl sulfate. ATP + Adenylyl sulfate <=> ADP + 3'-Phosphoadenylyl sulfate (R00509, EC 2.7.1.25). Catalysed by adenylylsulfate kinase: ambt_12425.
3. 3'-Phosphoadenylyl sulfate => Sulfite. Thioredoxin + 3'-Phosphoadenylyl sulfate <=> Thioredoxin disulfide + Sulfite + Adenosine 3',5'-bisphosphate (R02021, EC 1.8.4.8). Catalysed by phosphoadenosine phosphosulfate reductase: ambt_00755.
4. Sulfite <=> Hydrogen sulfide. Hydrogen sulfide + 3 NADP+ + 3 H2O <=> Sulfite + 3 NADPH + 3 H+ (R00858, EC 1.8.1.2). Catalysed by sulfite reductase (NADPH) flavoprotein alpha-component: ambt_00745; sulfite reductase (NADPH) hemoprotein beta-component: ambt_00750.

## Cysteine biosynthesis, serine => cysteine (module M00021, complete in this genome)
1. L-Serine => O-Acetyl-L-serine. L-Serine + Acetyl-CoA <=> O-Acetyl-L-serine + CoA (R00586, EC 2.3.1.30). Catalysed by serine O-acetyltransferase: ambt_03665, ambt_03855, ambt_11250, ambt_10610, ambt_17500.
2. O-Acetyl-L-serine + Hydrogen sulfide => L-Cysteine. O-Acetyl-L-serine + Hydrogen sulfide <=> L-Cysteine + Acetate (R00897, EC 2.5.1.47). Catalysed by cysteine synthase: ambt_08995, ambt_19225.

## Further reactions
- 3-(Methylthio)propanoyl-CoA => 3-(Methylthio)acryloyl-CoA. 3-(Methylthio)propanoyl-CoA + Acceptor <=> 3-(Methylthio)acryloyl-CoA + Reduced acceptor (R11130, EC 1.3.99.41). Catalysed by 3-(methylsulfanyl)propanoyl-CoA dehydrogenase: ambt_06585, ambt_15085.
- Thiosulfate => Sulfate. Thiosulfate + 5 H2O + 8 Ferricytochrome c <=> 2 Sulfate + 8 Ferrocytochrome c + 10 H+ (R10151). Catalysed by L-cysteine S-thiosulfotransferase: ambt_08200.
- 3'-Phosphoadenylyl sulfate => Adenylyl sulfate. 3'-Phosphoadenylyl sulfate + H2O <=> Adenylyl sulfate + Orthophosphate (R00508, EC 3.1.3.7). Catalysed by 3'(2'), 5'-bisphosphate nucleotidase: ambt_12430, ambt_21460.
- Sulfite => Sulfate. Sulfite + Oxygen + H2O <=> Sulfate + Hydrogen peroxide (R00533, EC 1.8.3.1). Catalysed by sulfite oxidase: ambt_20080.
- Thiosulfate => Sulfite. Thiosulfate + Cyanide ion <=> Sulfite + Thiocyanate (R01931, EC 2.8.1.1). Catalysed by thiosulfate/3-mercaptopyruvate sulfurtransferase: ambt_08315; thiosulfate sulfurtransferase: ambt_18660.
- L-Homoserine => O-Succinyl-L-homoserine. Succinyl-CoA + L-Homoserine <=> CoA + O-Succinyl-L-homoserine (R01777, EC 2.3.1.46). Catalysed by homoserine O-acetyltransferase/O-succinyltransferase: ambt_11545; homoserine O-succinyltransferase/O-acetyltransferase: ambt_13160.

## Modules complete in this genome
- Cysteine biosynthesis, serine => cysteine (M00021)
- Assimilatory sulfate reduction, sulfate => H2S (M00176)
